Organism: Homo sapiens

Components:
- TUBA4A (Tubulin alpha-4A chain, UniProt P68366)
- NFXL1 (NF-X1-type zinc finger protein NFXL1, UniProt Q6ZNB6)
- ZNG1A (Zinc-regulated GTPase metalloprotein activator 1A, UniProt Q9BRT8)
- TCP11L1 (T-complex protein 11-like protein 1, UniProt Q9NUJ3)
- GGT7 (Glutathione hydrolase 7, UniProt Q9UJ14)

hu.MAP: huMAP3_07625.1
Evidence: machine learning method evidence used in automatic assertion (ECO:0008004)

Complex: Predicted complex GGT7-NFXL1-TCP11L1-TUBA4A and others
Complex Portal accession: CPX-23350